UMP biosynthesis via de novo pathway in Sulfurimonas crateris

Class: Pyrimidine metabolism. Proteins placed by automatic annotation (unreviewed entries).

Sub-pathway: (S)-dihydroorotate from bicarbonate
Step 1 of 3: carbamoyl-phosphate synthase (glutamine-hydrolyzing) (EC 6.3.5.5); glutaminase (EC 3.5.1.2). Genes: carA (FCU45_09605, A0A4U2Z6Z7)
  hydrogencarbonate + L-glutamine + 2 ATP + H2O = carbamoyl phosphate + L-glutamate + 2 ADP + phosphate + 2 H(+) [RHEA:18633]
  L-glutamine + H2O = L-glutamate + NH4(+) [RHEA:15889]
Step 1 of 3: carbamoyl-phosphate synthase (glutamine-hydrolyzing) (EC 6.3.5.5); carbamoyl-phosphate synthase (ammonia) (EC 6.3.4.16). Genes: carB (FCU45_08070, A0A4U2Z641)
  hydrogencarbonate + L-glutamine + 2 ATP + H2O = carbamoyl phosphate + L-glutamate + 2 ADP + phosphate + 2 H(+) [RHEA:18633]
  hydrogencarbonate + NH4(+) + 2 ATP = carbamoyl phosphate + 2 ADP + phosphate + 2 H(+) [RHEA:18029]
Step 2 of 3: aspartate carbamoyltransferase (EC 2.1.3.2). Genes: pyrB (FCU45_10925, A0A4U2Z390)
  carbamoyl phosphate + L-aspartate = N-carbamoyl-L-aspartate + phosphate + H(+) [RHEA:20013]
Step 3 of 3: dihydroorotase (EC 3.5.2.3). Genes: pyrC (FCU45_08360, A0A4U2Z540)
  (S)-dihydroorotate + H2O = N-carbamoyl-L-aspartate + H(+) [RHEA:24296]

Sub-pathway: orotate from (S)-dihydroorotate (quinone route)
Step 1 of 1: dihydroorotate dehydrogenase (quinone) (EC 1.3.5.2). Genes: pyrD (FCU45_05470, A0A4U2Z6D5)
  (S)-dihydroorotate + a quinone = orotate + a quinol [RHEA:30187]

Sub-pathway: UMP from orotate
Step 1 of 2: orotate phosphoribosyltransferase (EC 2.4.2.10). Genes: pyrE (FCU45_00075, A0A4U2Z9Z7)
  orotidine 5'-phosphate + diphosphate = orotate + 5-phospho-alpha-D-ribose 1-diphosphate [RHEA:10380]
Step 2 of 2: orotidine-5'-phosphate decarboxylase (EC 4.1.1.23). Genes: pyrF (FCU45_07980, A0A4U2Z617)
  orotidine 5'-phosphate + H(+) = UMP + CO2 [RHEA:11596]
